# DNA damage response > base excision repair (BER) > apurinic/apyrimidinic (AP) endonuclease activities

Organism: Elaeis guineensis
Source: MapMan bin assignment (PLAZA 5.0)

DNA damage response > base excision repair (BER) > apurinic/apyrimidinic (AP) endonuclease activities > AP-endonuclease (APE1) (1):
p5.00_sc00073_p0007

DNA damage response > base excision repair (BER) > apurinic/apyrimidinic (AP) endonuclease activities > AP-endonuclease (APE2) (1):
p5.00_sc00014_p0053

DNA damage response > base excision repair (BER) > apurinic/apyrimidinic (AP) endonuclease activities > AP-endonuclease (ARP) (1):
p5.00_sc00195_p0011

Identifier: 14.5.10
Parent bin: DNA damage response > base excision repair (BER)
Child terms with annotated genes: DNA damage response > base excision repair (BER) > apurinic/apyrimidinic (AP) endonuclease activities > AP-endonuclease (APE1) (1); DNA damage response > base excision repair (BER) > apurinic/apyrimidinic (AP) endonuclease activities > AP-endonuclease (APE2) (1); DNA damage response > base excision repair (BER) > apurinic/apyrimidinic (AP) endonuclease activities > AP-endonuclease (ARP) (1)
